Organism: Oryza alta
Source: MapMan bin assignment (PLAZA 5.0)

Genes assigned to this bin (2):
- GWHGAZTO076191
- GWHGAZTO026248

MapMan bin: Protein translocation > chloroplast > outer envelope TOC translocation system > preprotein receptor (Toc64-III)
Identifier: 23.1.2.4
Parent bin: Protein translocation > chloroplast > outer envelope TOC translocation system
